1977869.3 (emmamglass/ProbioticsAndWomensHealth): Transport
Organism: Vagococcus vulneris
40 reactions.
The model file names no subsystems; reactions are grouped by the subsystem or pathway that their identifiers have in BiGG, VMH, KEGG or MetaCyc, so a group may be only a fragment of its pathway.

- L-Valine [extracellular] + H2O [extracellular] + ATP [cytosol] -> ADP [cytosol] + Phosphate [cytosol] + H+ [cytosol] + L-Valine [cytosol]. Nonpolar-Amino-Acid-Transporting Atpase (EC 3.6.3.22), no gene assigned.
- Pyridoxol [extracellular] <-> Pyridoxol [cytosol]. Vitamin B6 Transport (Plasma Membrane), no gene assigned.
- 2 Cl- [extracellular] + H+ [extracellular] <-> H+ [cytosol] + 2 Cl- [cytosol]. Chloride/Proton Antiport, no gene assigned.
- Ca2+ [extracellular] <-> Ca2+ [cytosol]. calcium (Ca+2) transport via diffusion (extracellular to periplasm), no gene assigned.
- Deoxycytidine [extracellular] <-> Deoxycytidine [cytosol]. deoxycytidine transport via diffusion (extracellular to periplasm), no gene assigned.
- Folate [extracellular] <-> Folate [cytosol]. Folate Transport (Plasma Membrane), no gene assigned.
- Thyminose [extracellular] + H2O [extracellular] + ATP [cytosol] -> ADP [cytosol] + Phosphate [cytosol] + H+ [cytosol] + Thyminose [cytosol]. Monosaccharide-Transporting Atpase (EC 3.6.3.17), no gene assigned.
- Thyminose [extracellular] <-> Thyminose [cytosol]. Trans-Rxnavi-26433.Ce.Brachyexp.2-Deoxyribose_2-Deoxyribose, no gene assigned.
- 2 L-Leucine [extracellular] + 2 H+ [extracellular] <-> 2 H+ [cytosol] + 2 L-Leucine [cytosol]. Cotransport of L-leucine and H+, no gene assigned.
- BIOT [extracellular] <-> BIOT [cytosol]. TRANS-RXN0-240.cp, no gene assigned.
- L-Tyrosine [extracellular] <-> L-Tyrosine [cytosol]. L-tyrosine transport via diffusion (extracellular to periplasm), no gene assigned.
- Thiamin [extracellular] <-> Thiamin [cytosol]. Thiamine transport via diffusion (extracellular to periplasm), no gene assigned.
- L-Tryptophan [extracellular] + H2O [extracellular] + ATP [cytosol] -> L-Tryptophan [cytosol] + ADP [cytosol] + Phosphate [cytosol] + H+ [cytosol]. Nonpolar-Amino-Acid-Transporting Atpase (EC 3.6.3.22), no gene assigned.
- L-Proline [extracellular] + L-Glutamate [extracellular] <-> L-Glutamate [cytosol] + L-Proline [cytosol]. -, no gene assigned.
- 2 L-Methionine [extracellular] + 2 H+ [extracellular] <-> 2 L-Methionine [cytosol] + 2 H+ [cytosol]. Cotransport of L-methionine and H+, no gene assigned.
- H2O [extracellular] + ATP [cytosol] + Mg [extracellular] -> Mg [cytosol] + ADP [cytosol] + Phosphate [cytosol] + H+ [cytosol]. Mg2+-Importing Atpase (EC 3.6.3.2, 7.2.2.m), no gene assigned.
- 3 ADP [cytosol] + 3 Phosphate [extracellular] + 14 H+ [extracellular] <-> 3 H2O [cytosol] + 3 ATP [cytosol] + 11 H+ [cytosol]. Light_rxn_2, no gene assigned.
- 2 L-Phenylalanine [extracellular] + 2 H+ [extracellular] <-> 2 L-Phenylalanine [cytosol] + 2 H+ [cytosol]. Cotransport of L-phenylalanine and H+, no gene assigned.
- PAN [extracellular] + Na+ [extracellular] <-> PAN [cytosol] + Na+ [cytosol]. Pantothenate sodium symporter (periplasm), no gene assigned.
- Co2+ [extracellular] <-> Co2+ [cytosol]. cobalt (Co+2) transport via diffusion (extracellular to periplasm), no gene assigned.
- Citrulline [extracellular] <-> Citrulline [cytosol]. TRANS-RXN-227.cm, no gene assigned.
- Riboflavin [extracellular] <-> Riboflavin [cytosol]. Riboflavin permease, no gene assigned.
- 2 NADPH [cytosol] + O2 [cytosol] + 14 H+ [cytosol] -> 2 H2O [extracellular] + 2 NADP [cytosol] + 12 H+ [extracellular]. Light_rxn_1, no gene assigned.
- Mn2+ [extracellular] + H2O [extracellular] + ATP [cytosol] <-> Mn2+ [cytosol] + ADP [cytosol] + Phosphate [cytosol] + H+ [cytosol]. Abc-Type Manganese Permease Complex (EC 3.6.3.35, 3.A.1.15.-, 7.2.2.c), no gene assigned.
- 2 L-Histidine [extracellular] + 2 H+ [extracellular] <-> 2 H+ [cytosol] + 2 L-Histidine [cytosol]. Cotransport of L-histidine and H+, no gene assigned.
- Adenosine [extracellular] <-> Adenosine [cytosol]. adenosine transport via diffusion (extracellular to periplasm), no gene assigned.
- Sulfate [extracellular] + 2 Na+ [extracellular] <-> Sulfate [cytosol] + 2 Na+ [cytosol]. sulfate transport via sodium symport, no gene assigned.
- Sulfate [extracellular] + H+ [extracellular] <-> Sulfate [cytosol] + H+ [cytosol]. sulfate transport in via proton symport (EC 2.A.53.-.-), no gene assigned.
- Nicotinamide [extracellular] <-> Nicotinamide [cytosol]. Nicotinamide Transport, no gene assigned.
- 2 H+ [extracellular] + 2 L-Cysteine [extracellular] <-> 2 H+ [cytosol] + 2 L-Cysteine [cytosol]. Cotransport of L-cysteine and H+, no gene assigned.
- 2 Glycine [extracellular] + 2 H+ [extracellular] <-> 2 Glycine [cytosol] + 2 H+ [cytosol]. Cotransport of L-glycine and H+, no gene assigned.
- H+ [extracellular] + L-Threonine [extracellular] <-> H+ [cytosol] + L-Threonine [cytosol]. Trans-Rxnbwi-115637.Ce.Maizeexp.Thr_Thr, no gene assigned.
- 2 L-Serine [extracellular] + 2 H+ [extracellular] <-> 2 L-Serine [cytosol] + 2 H+ [cytosol]. Cotransport of L-serine and H+, no gene assigned.
- L-Arginine [extracellular] + L-Glutamine [extracellular] <-> L-Arginine [cytosol] + L-Glutamine [cytosol]. sodium independent glutamine/arginine exchange, no gene assigned.
- 2 L-Alanine [extracellular] + 2 H+ [extracellular] <-> 2 L-Alanine [cytosol] + 2 H+ [cytosol]. Cotransport of L-alanine and H+, no gene assigned.
- D-Glucose [extracellular] + Phosphoenolpyruvate [cytosol] -> Pyruvate [cytosol] + D-glucose-6-phosphate [cytosol]. D-Glucose Transport Via Pep:Pyr Pts, no gene assigned.
- L-Lysine [extracellular] <-> L-Lysine [cytosol]. L-lysine transport via diffusion (extracellular to periplasm), no gene assigned.
- L-Aspartate [extracellular] + 2 H+ [extracellular] <-> L-Aspartate [cytosol] + 2 H+ [cytosol]. Aspartate transport via proton symport (2 H) (periplasm), no gene assigned.
- L-Isoleucine [extracellular] + Na+ [extracellular] <-> L-Isoleucine [cytosol] + Na+ [cytosol]. L-Isoleucine Transport In Via Sodium Symport, no gene assigned.
- L-Asparagine [extracellular] <-> L-Asparagine [cytosol]. Trans-Rxnbwi-115362.Ce.Maizeexp.Asn_Asn, no gene assigned.